One subsystem of AGORA2 Neisseria lactamica ATCC 23970, a genome-scale metabolic model of Neisseria lactamica ATCC 23970, version 2.01: 30 reactions and 15 genes.
Reactions are grouped by the subsystem they have in other AGORA2 strains.

1. 3-deoxy-D-manno-octulosonic-acid 8-phosphate synthease, reversible, EC 2.5.1.55
   D-Arabinose 5-phosphate + H2O + Phosphoenolpyruvate ⇌ 3-Deoxy-D-manno-octulosonate 8-phosphate + phosphate  (cytoplasm)
   Genes: NEILACOT_RS03805

2. 3-deoxy-manno-octulosonate-8-phosphatase, EC 3.1.3.45
   H2O + 3-Deoxy-D-manno-octulosonate 8-phosphate → 3-Deoxy-D-manno-2-octulosonate + phosphate  (cytoplasm)
   Genes: NEILACOT_RS09565

3. 3-deoxy-manno-octulosonate cytidylyltransferase, EC 2.7.7.38
   CTP + 3-Deoxy-D-manno-2-octulosonate → CMP-3-deoxy-D-manno-octulosonate + Diphosphate  (cytoplasm)
   Genes: NEILACOT_RS05875

4. 3-deoxy-D-manno-octulosonic acid transferase, EC 2.4.99.13
   CMP-3-deoxy-D-manno-octulosonate + KDO-lipid IV(A) ⇌ CMP + H+ + KDO(2)-lipid IV(A)  (cytoplasm)

5. Endotoxin Synthesis (lauroyl transferase), EC 2.3.1.-
   Dodecanoyl-ACP (n-C12:0ACP) + KDO(2)-lipid IV(A) → acyl carrier protein + KDO(2)-lipid IV(A) with laurate  (cytoplasm)
   Genes: NEILACOT_RS09885 or NEILACOT_RS07120

6. Endotoxin Synthesis (myristoyl transferase), EC 2.3.1.-
   KDO(2)-lipid IV(A) with laurate + Myristoyl-ACP (n-C14:0ACP) → acyl carrier protein + KDO(2)-lipid (A)  (cytoplasm)

7. heptosyltransferase I (LPS core synthesis), EC 2.4.1.-
   ADP-L-glycero-D-manno-heptose + KDO(2)-lipid (A) → ADP + H+ + heptosyl-kdo2-lipidA  (cytoplasm)
   Genes: NEILACOT_RS08280

8. heptosyltransferase II (LPS core synthesis), EC 2.4.1.-
   ADP-L-glycero-D-manno-heptose + heptosyl-kdo2-lipidA → ADP + H+ + heptosyl-heptosyl-kdo2-lipidA  (cytoplasm)
   Genes: NEILACOT_RS04030

9. LPS heptose kinase I (LPS core synthesis), EC 2.7.1.166
   ATP + heptosyl-heptosyl-kdo2-lipidA → ADP + H+ + phospho-heptosyl-heptosyl-kdo2-lipidA  (cytoplasm)

10. heptosyltransferase III (LPS core synthesis), EC 2.4.1.-
   ADP-L-glycero-D-manno-heptose + phospho-heptosyl-heptosyl-kdo2-lipidA → ADP + H+ + heptosyl-phospho-heptosyl-heptosyl-kdo2-lipidA  (cytoplasm)

11. LPS heptose kinase II (LPS core synthesis), EC 2.7.1.167
   ATP + heptosyl-phospho-heptosyl-heptosyl-kdo2-lipidA → ADP + H+ + phospho-heptosyl-phospho-heptosyl-heptosyl-kdo2-lipidA  (cytoplasm)

12. 3-deoxy-D-manno-octulosonic acid transferase III (LPS core biosynthesis), EC 2.4.99.12
   CMP-3-deoxy-D-manno-octulosonate + phospho-heptosyl-phospho-heptosyl-heptosyl-kdo2-lipidA → CMP + H+ + kdo-phospho-heptosyl-phospho-heptosyl-heptosyl-kdo2-lipidA  (cytoplasm)

13. rhamnosyltransferase I (LPS core biosynthesis), EC 2.4.1.-
   dTDP-L-rhamnose + kdo-phospho-heptosyl-phospho-heptosyl-heptosyl-kdo2-lipidA → dTDP + H+ + inner core oligosaccharide lipid A (E coli)  (cytoplasm)

14. glucosyltransferase I (LPS core synthesis), EC 2.4.1.-
   inner core oligosaccharide lipid A (E coli) + UDPglucose → glucosyl-inner core oligosaccharide lipid A + H+ + UDP  (cytoplasm)

15. galactosyltransferase I (LPS core synthesis), EC 2.4.1.-
   glucosyl-inner core oligosaccharide lipid A + UDPglucose → galactosyl-glucosyl-inner core oligosaccharide lipid A + H+ + UDP  (cytoplasm)

16. glucosyltransferase II (LPS core synthesis), EC 2.4.1.-
   galactosyl-glucosyl-inner core oligosaccharide lipid A + UDPglucose → glucosyl-galactosyl-glucosyl-inner core oligosaccharide lipid A + H+ + UDP  (cytoplasm)

17. glucosyltransferase III (LPS core synthesis), EC 2.4.1.-
   glucosyl-galactosyl-glucosyl-inner core oligosaccharide lipid A + UDPglucose → glucosyl-glucosyl-galactosyl-glucosyl-inner core oligosaccharide lipid A + H+ + UDP  (cytoplasm)

18. heptosyltransferase IV (LPS core synthesis), EC 2.4.1.56
   ADP-L-glycero-D-manno-heptose + glucosyl-glucosyl-galactosyl-glucosyl-inner core oligosaccharide lipid A → ADP + core oligosaccharide lipid A + H+  (cytoplasm)

19. 3-deoxy-D-manno-octulosonic acid transferase, EC 2.4.99.12
   CMP-3-deoxy-D-manno-octulosonate + 2,3,23-Tetrakis(beta-hydroxymyristoyl)-D-glucosaminyl-1,6-beta-D-glucosamine 1,4-bisphosphate → CMP + H+ + KDO-lipid IV(A)  (cytoplasm)

20. sedoheptulose 7-phosphate isomerase (reversible), EC 5.3.1.-
   Sedoheptulose 7-phosphate ⇌ D-Glycero-D-manno-heptose 7-phosphate  (cytoplasm)

21. D-glycero-D-manno-heptose 7-phosphate kinase, EC 2.7.1.167, 2.7.7.70
   ATP + D-Glycero-D-manno-heptose 7-phosphate → ADP + D-Glycero-D-manno-heptose 1,7-bisphosphate + H+  (cytoplasm)

22. D-glycero-D-manno-heptose 1,7-bisphosphate phosphatase, EC 3.1.3.82, 3.1.3.83
   D-Glycero-D-manno-heptose 1,7-bisphosphate + H2O → D-Glycero-D-manno-heptose 1-phosphate + phosphate  (cytoplasm)
   Genes: NEILACOT_RS08445

23. D-glycero-D-manno-hepose 1-phosphate adenyltransferase, EC 2.7.1.167, 2.7.7.70
   ATP + D-Glycero-D-manno-heptose 1-phosphate + H+ → ADP-D-glycero-D-manno-heptose + Diphosphate  (cytoplasm)

24. ADP-D-glycero-D-manno-heptose epimerase, EC 5.1.3.20
   ADP-D-glycero-D-manno-heptose → ADP-L-glycero-D-manno-heptose  (cytoplasm)
   Genes: NEILACOT_RS01220

25. dTDP-4-dehydrorhamnose reductase, reversible, EC 1.1.1.133
   dTDP-4-dehydro-6-deoxy-L-mannose(2-) + H+ + NADPH ⇌ dTDP-L-rhamnose + NADP+  (cytoplasm)
   Genes: NEILACOT_RS02650

26. UDP-3-O-acetylglucosamine deacetylase, EC 3.5.1.108
   H2O + UDP-3-O-(3-hydroxytetradecanoyl)-N-acetylglucosamine → Acetate + UDP-3-O-(3-hydroxytetradecanoyl)-D-glucosamine  (cytoplasm)
   Genes: NEILACOT_RS08100

27. UDP-3-O-(3-hydroxymyristoyl)glucosamine acyltransferase, EC 2.3.1.191
   (R)-3-Hydroxytetradecanoyl-[acyl-carrier protein] + UDP-3-O-(3-hydroxytetradecanoyl)-D-glucosamine → acyl carrier protein + H+ + UDP-2,3-bis(3-hydroxytetradecanoyl)glucosamine  (cytoplasm)
   Genes: NEILACOT_RS00900

28. Lipid A disaccaride synthase, EC 2.4.1.182
   2,3-Bis(3-hydroxytetradecanoyl)-beta-D-glucosaminyl 1-phosphate + UDP-2,3-bis(3-hydroxytetradecanoyl)glucosamine → H+ + Lipid A Disaccharide + UDP  (cytoplasm)
   Genes: NEILACOT_RS05310

29. Tetraacyldisaccharide 4kinase, EC 2.7.1.130
   ATP + Lipid A Disaccharide → ADP + H+ + 2,3,23-Tetrakis(beta-hydroxymyristoyl)-D-glucosaminyl-1,6-beta-D-glucosamine 1,4-bisphosphate  (cytoplasm)
   Genes: NEILACOT_RS05890

30. UDP-sugar hydrolase, EC 3.6.1.45
   H2O + UDP-2,3-bis(3-hydroxytetradecanoyl)glucosamine → 2 H+ + 2,3-Bis(3-hydroxytetradecanoyl)-beta-D-glucosaminyl 1-phosphate + UMP  (cytoplasm)
   Genes: NEILACOT_RS09610

Genes: NEILACOT_RS01220, NEILACOT_RS09885, NEILACOT_RS07120, NEILACOT_RS08445, NEILACOT_RS08280, NEILACOT_RS04030, NEILACOT_RS05875, NEILACOT_RS09565, NEILACOT_RS03805, NEILACOT_RS05310, NEILACOT_RS02650, NEILACOT_RS05890, NEILACOT_RS00900, NEILACOT_RS08100, NEILACOT_RS09610

Subsystem: Lipopolysaccharide biosynthesis